Threonine biosynthesis in Roseibacterium elongatum DSM 19469 DFL-43

Genome GCF_000590925.1 (Alphaproteobacteria); 1 of 3 orthologous groups present.

- ThrC, Threonine synthase (COG0498; EC 4.2.3.1): ROSELON_RS00275 (WP_025310471.1, 462 aa)
Not found in this genome: ThrB (COG0083), SrkA (COG2334)
